Organism: Acidothermaceae bacterium B102, genome GCA_033097465.1 (Actinomycetota); 10 of 12 orthologous groups of one pathway present.

- ModA, ABC-type molybdate transport system, periplasmic component (COG0725): acdb102_03500 (BEP12039.1, 295 aa)
- ModB, ABC-type molybdate transport system, permease component (COG4149): acdb102_03510 (BEP12040.1, 265 aa)
- MoaA, GTP 3',8-cyclase MoaA (COG2896; EC 4.1.99.22): acdb102_18630 (BEP13552.1, 331 aa), acdb102_46930 (BEP16382.1, 336 aa)
  GTP + AH2 + S-adenosyl-L-methionine = (8S)-3',8-cyclo-7,8-dihydroguanosine 5'-triphosphate + 5'-deoxyadenosine + L-methionine + A + H(+)
- MoaC, Molybdenum cofactor biosynthesis enzyme MoaC (COG0315; EC 4.6.1.17): acdb102_28140 (BEP14503.1, 167 aa)
  (8S)-3',8-cyclo-7,8-dihydroguanosine 5'-triphosphate = cyclic pyranopterin phosphate + diphosphate
- MoaE, Molybdopterin synthase catalytic subunit MoaE (COG0314; EC 2.8.1.12): acdb102_02790 (BEP11968.1, 142 aa)
  2 [molybdopterin-synthase sulfur-carrier protein]-C-terminal-Gly-aminoethanethioate + cyclic pyranopterin phosphate + H2O = molybdopterin + 2 [molybdopterin-synthase sulfur-carrier protein]-C-terminal Gly-Gly + 2 H(+)
- MoaD, Molybdopterin synthase sulfur carrier subunit MoaD (COG1977; EC 2.8.1.12): acdb102_32570 (BEP14946.1, 91 aa)
  2 [molybdopterin-synthase sulfur-carrier protein]-C-terminal-Gly-aminoethanethioate + cyclic pyranopterin phosphate + H2O = molybdopterin + 2 [molybdopterin-synthase sulfur-carrier protein]-C-terminal Gly-Gly + 2 H(+)
- MobA, Molybdopterin-guanine dinucleotide biosynthesis protein A (COG0746; EC 2.7.7.77): acdb102_00700 (BEP11759.1, 196 aa)
  Mo-molybdopterin + GTP + H(+) = Mo-molybdopterin guanine dinucleotide + diphosphate
- ThiF, Molybdopterin biosynthesis adenylyltransferase (COG0476; EC 2.7.7.80): acdb102_03310 (BEP12020.1, 397 aa)
  [molybdopterin-synthase sulfur-carrier protein]-C-terminal Gly-Gly + ATP + H(+) = [molybdopterin-synthase sulfur-carrier protein]-C-terminal Gly-Gly-AMP + diphosphate
- MoeA, Molybdopterin Mo-transferase (COG0303; EC 2.10.1.1): acdb102_00720 (BEP11761.1, 420 aa), acdb102_28130 (BEP14502.1, 425 aa)
  adenylyl-molybdopterin + molybdate = Mo-molybdopterin + AMP + H(+)
- MoaB, Molybdopterin adenylyltransferase MoaB/MogA (COG0521; EC 2.7.7.75): acdb102_28150 (BEP14504.1, 163 aa)
  molybdopterin + ATP + H(+) = adenylyl-molybdopterin + diphosphate
Not found in this genome: ModC (COG4148), MobB (COG1763)

Pathway or system: Molybdopterin biosynthesis.
